FAD biosynthesis in Methylophaga muralis

Class: Cofactor biosynthesis. Proteins placed by automatic annotation (unreviewed entries).

Sub-pathway: FAD from FMN
Step 1 of 1: FAD synthase (EC 2.7.7.2); riboflavin kinase (EC 2.7.1.26). Genes: ribF (A9E74_01153, A0A1E3GUP3)
  FMN + ATP + H(+) = FAD + diphosphate [RHEA:17237]
  riboflavin + ATP = FMN + ADP + H(+) [RHEA:14357]
